Pathway: Protein export - Thioalkalivibrio nitratireducens
KEGG pathway tni03060
Organism: Thioalkalivibrio nitratireducens (Prokaryotes > Bacteria > other Gammaproteobacteria > Thioalkalivibrio)
Derived from the reference map by orthology, which does not show that the pathway is active here.
Class: Genetic Information Processing > Folding, sorting and degradation

[Genes]
  secY_[H] (TVNIR_2554): Preprotein translocase secY subunit [K03076]
  secE_[H] (TVNIR_2587): Preprotein translocase subunit SecE [K03073]
  secG_[H] (TVNIR_3127): Preprotein translocase subunit SecG [K03075]
  secD_[H] (TVNIR_2252): Protein-export membrane protein SecD [K03072]
  secF_[H] (TVNIR_2251): Protein-export membrane protein SecF [K03074]
  yajC_[H] (TVNIR_2253): Preprotein translocase subunit YajC [K03210]
  oxaA_[H] (TVNIR_3807): Inner membrane protein translocase component YidC, long form [K03217]
  secA_[H] (TVNIR_2595): Protein export cytoplasm protein SecA ATPase RNA helicase [K03070; EC 7.4.2.8]
  secB_[H] (TVNIR_3732): Protein export cytoplasm chaperone protein (SecB, maintains protein to be exported in unfolded state) [K03071]
  ffh_[H] (TVNIR_3425): Signal recognition particle, subunit Ffh SRP54 [K03106; EC 3.6.5.4]
  ftsY_[H] (TVNIR_0208): Signal recognition particle receptor protein FtsY (alpha subunit) [K03110]
  TVNIR_0067: Twin-arginine translocation protein TatA [K03116]
  TVNIR_2764: Twin-arginine translocation protein TatA [K03116]
  tatB_[H] (TVNIR_0066): Twin-arginine translocation protein TatB [K03117]
  tatC_[H] (TVNIR_0065): Twin-arginine translocation protein TatC [K03118]
  lepB_[H] (TVNIR_0826): Signal peptidase I [K03100; EC 3.4.21.89]
  lspA_[H] (TVNIR_0169): Lipoprotein signal peptidase [K03101; EC 3.4.23.36]
